A KEGG organism pathway
Organism: Halalkalibacter krulwichiae (Prokaryotes > Bacteria > Bacilli > Halalkalibacter)
The steps and any description are KEGG's general ones. This genome's genes are matched to them by orthology.

[Reaction sequence 1]
1) Sulfate <=> Adenylyl sulfate. ATP + Sulfate <=> Diphosphate + Adenylyl sulfate (R00529, EC 2.7.7.4). Catalysed by sulfate adenylyltransferase: sat (BkAM31D_05995).
2) Adenylyl sulfate => 3'-Phosphoadenylyl sulfate. ATP + Adenylyl sulfate <=> ADP + 3'-Phosphoadenylyl sulfate (R00509, EC 2.7.1.25). Catalysed by adenylylsulfate kinase: cysC (BkAM31D_06005).
3) 3'-Phosphoadenylyl sulfate => Sulfite. Thioredoxin + 3'-Phosphoadenylyl sulfate <=> Thioredoxin disulfide + Sulfite + Adenosine 3',5'-bisphosphate (R02021, EC 1.8.4.8). Catalysed by phosphoadenosine phosphosulfate reductase: cysH (BkAM31D_05990).
4) Sulfite <=> Hydrogen sulfide. Hydrogen sulfide + 3 NADP+ + 3 H2O <=> Sulfite + 3 NADPH + 3 H+ (R00858, EC 1.8.1.2). Catalysed by sulfite reductase (NADPH) flavoprotein alpha-component: cysJ (BkAM31D_12265); sulfite reductase (NADPH) hemoprotein beta-component: cysI (BkAM31D_12270).

[Reaction sequence 2]
1) L-Serine => O-Acetyl-L-serine. L-Serine + Acetyl-CoA <=> O-Acetyl-L-serine + CoA (R00586, EC 2.3.1.30). Catalysed by serine O-acetyltransferase: cysE (BkAM31D_00610).
2) O-Acetyl-L-serine + Hydrogen sulfide => L-Cysteine. O-Acetyl-L-serine + Hydrogen sulfide <=> L-Cysteine + Acetate (R00897, EC 2.5.1.47). Catalysed by cysteine synthase: cysK_2 (BkAM31D_19095), cysK_1 (BkAM31D_00460).

[Further reactions]
  Thiosulfate => Tetrathionate. 2 Thiosulfate + Decylubiquinone <=> Tetrathionate + Decylubiquinol (R07177, EC 1.8.5.2). Catalysed by thiosulfate dehydrogenase (quinone) large subunit: BkAM31D_01550.
  3'-Phosphoadenylyl sulfate => Adenylyl sulfate. 3'-Phosphoadenylyl sulfate + H2O <=> Adenylyl sulfate + Orthophosphate (R00508, EC 3.1.3.7). Catalysed by bifunctional oligoribonuclease and PAP phosphatase NrnA: nrnA_1 (BkAM31D_18730).
  O-Succinyl-L-homoserine + Hydrogen sulfide => Succinate + L-Homocysteine. O-Succinyl-L-homoserine + Hydrogen sulfide <=> L-Homocysteine + Succinate (R01288, EC 2.5.1.48). Catalysed by cystathionine gamma-synthase: mccB (BkAM31D_11425), metI (BkAM31D_10850).
  Thiosulfate => Sulfite. Thiosulfate + Cyanide ion <=> Sulfite + Thiocyanate (R01931, EC 2.8.1.1). Catalysed by thiosulfate/3-mercaptopyruvate sulfurtransferase: BkAM31D_19400.
  L-Homoserine => O-Succinyl-L-homoserine. Succinyl-CoA + L-Homoserine <=> CoA + O-Succinyl-L-homoserine (R01777, EC 2.3.1.46). Catalysed by homoserine O-succinyltransferase/O-acetyltransferase: metA (BkAM31D_13775).
  Alkanesulfonate => Sulfite. Alkanesulfonate + Reduced FMN + Oxygen <=> Aldehyde + FMN + Sulfite + H2O (R07210, EC 1.14.14.5). Catalysed by FMN reductase: BkAM31D_11875.
  Methanesulfonic acid => Sulfite. Methanesulfonic acid + Reduced FMN + Oxygen <=> FMN + Sulfite + H2O + Formaldehyde (R10206, EC 1.14.14.34, 1.14.14.5). Catalysed by FMN reductase: BkAM31D_11875.

[Other genes on the map]
  ssuA (BkAM31D_04580): Putative aliphatic sulfonates-binding protein precursor [K15553]
  cmpB (BkAM31D_04585): Bicarbonate transport system permease protein CmpB [K15554]
  cmpD_1 (BkAM31D_04590): Bicarbonate transport ATP-binding protein CmpD [K15555; EC 7.6.2.14]

This pathway is Sulfur metabolism - Halalkalibacter krulwichiae.
KEGG pathway bkw00920
Class: Metabolism > Energy metabolism

[Modules complete in this genome]
  Cysteine biosynthesis, serine => cysteine (M00021)
  Assimilatory sulfate reduction, sulfate => H2S (M00176)
